Phosphatidylglycerol biosynthesis in Geothermobacter hydrogeniphilus

Class: Phospholipid metabolism. Proteins placed by automatic annotation (unreviewed entries).

Other members. Genes: B5V00_12925 (A0A1X0XXV6)
